Receptor: PCDHGB1
Organism: Sus scrofa

Ligands in cell-cell communication lists:
PCDHGB1: listed by ConnectomeDB2025; inferred from the human pair; PMID 25171406